Heme O biosynthesis in Serinicoccus chungangensis

Class: Porphyrin-containing compound metabolism. Proteins placed by automatic annotation (unreviewed entries).

Sub-pathway: heme O from protoheme
Step 1 of 1: heme o synthase (EC 2.5.1.141). Genes: ctaB (AVL62_03540, A0A0W8I7B9)
  heme b + (2E,6E)-farnesyl diphosphate + H2O = Fe(II)-heme o + diphosphate [RHEA:28070]
